Organism: Panicum hallii
Source: MapMan bin assignment (PLAZA 5.0)

Monolignol biosynthesis (31):
Pahal.6G114300, Pahal.7G192200, Pahal.9G190400, Pahal.4G301100, Pahal.1G082200, Pahal.1G062100, Pahal.7G319500, Pahal.1G441200, Pahal.6G191500, Pahal.9G198000, Pahal.6G250800, Pahal.9G198200, Pahal.6G114500, Pahal.1G324500, Pahal.6G086300, Pahal.1G066300, Pahal.6G250400, Pahal.1G428701, Pahal.6G217000, Pahal.1G304200, Pahal.4G314400, Pahal.6G250700, Pahal.2G163600, Pahal.9G562000, Pahal.7G208400,
Pahal.9G485000, Pahal.1G441100, Pahal.6G039500, Pahal.3G231100, Pahal.5G121700, Pahal.2G365100

Monolignol conjugation and polymerization (15):
Pahal.3G380700, Pahal.5G291400, Pahal.5G422600, Pahal.5G094200, Pahal.5G422300, Pahal.5G422200, Pahal.3G252100, Pahal.5G093600, Pahal.5G402300, Pahal.9G515400, Pahal.7G148900, Pahal.5G422400, Pahal.5G094300, Pahal.3G110100, Pahal.3G252800

Monolignol glycosylation and deglycosylation (5):
Pahal.7G218000, Pahal.7G218100, Pahal.7G218300, Pahal.7G218400, Pahal.7G218500

MapMan bin: Cell wall organisation > lignin
Identifier: 21.6
Parent bin: Cell wall organisation
Child terms with annotated genes: Cell wall organisation > lignin > monolignol biosynthesis (31); Cell wall organisation > lignin > monolignol conjugation and polymerization (15); Cell wall organisation > lignin > monolignol glycosylation and deglycosylation (5)
